Carbon fixation pathways in prokaryotes - Methylobacterium radiodurans
KEGG pathway meti00720
Organism: Methylobacterium radiodurans (Prokaryotes > Bacteria > Alphaproteobacteria > Methylobacterium)
The steps and any description are KEGG's general ones. This genome's genes are matched to them by orthology.
Class: Metabolism > Energy metabolism

3-Hydroxypropionate bi-cycle (module M00376, partly present)
1. Acetyl-CoA => Malonyl-CoA. ATP + Acetyl-CoA + HCO3- <=> ADP + Orthophosphate + Malonyl-CoA (R00742, EC 6.4.1.2). Catalysed by acetyl-CoA carboxylase, biotin carboxylase subunit: accC (DK427_02565); acetyl-CoA carboxylase carboxyl transferase subunit alpha: DK427_11475; acetyl-CoA carboxylase carboxyl transferase subunit beta: DK427_06260; acetyl-CoA carboxylase biotin carboxyl carrier protein: accB (DK427_02570).
2. Malonyl-CoA => 3-Oxopropanoate. Reaction R00740. No gene is listed for this step.
3. 3-Oxopropanoate => 3-Hydroxypropanoate. Reaction R09289. No gene is listed for this step.
4. 3-Hydroxypropanoate => 3-Hydroxypropionyl-CoA. Reaction R09286. No gene is listed for this step.
5. 3-Hydroxypropionyl-CoA => Propenoyl-CoA. Reaction R03045. No gene is listed for this step.
6. Propenoyl-CoA => Propanoyl-CoA. Reaction R00919. No gene is listed for this step.
7. Propanoyl-CoA => (S)-Methylmalonyl-CoA. Reaction R01859. No gene is listed for this step.
8. (S)-Methylmalonyl-CoA => (R)-Methylmalonyl-CoA. (R)-Methylmalonyl-CoA <=> (S)-Methylmalonyl-CoA (R02765, EC 5.1.99.1). Catalysed by methylmalonyl-CoA/ethylmalonyl-CoA epimerase: mce (DK427_08650).
9. (R)-Methylmalonyl-CoA <=> Succinyl-CoA (R00833, EC 5.4.99.2). Catalysed by methylmalonyl-CoA mutase: DK427_15230, DK427_02600.
10. Succinyl-CoA => Succinate. Reaction R00406. No gene is listed for this step.
11. Succinate <=> Fumarate. Quinone + Succinate <=> Hydroquinone + Fumarate (R02164, EC 1.3.5.1). Catalysed by succinate dehydrogenase flavoprotein subunit: DK427_15275; succinate dehydrogenase iron-sulfur subunit: DK427_15280; succinate dehydrogenase cytochrome b subunit: sdhC (DK427_15265); succinate dehydrogenase membrane anchor subunit: sdhD (DK427_15270); succinate dehydrogenase flavoprotein subunit: DK427_21085; succinate dehydrogenase iron-sulfur subunit: DK427_21055; succinate dehydrogenase subunit C: DK427_21060; succinate dehydrogenase subunit D: DK427_21070.
12. Fumarate <=> (S)-Malate. (S)-Malate <=> Fumarate + H2O (R01082, EC 4.2.1.2). Catalysed by fumarate hydratase subunit alpha: DK427_21075; fumarate hydratase, class II: fumC (DK427_03000).
13. (S)-Malate => L-Malyl-CoA. Reaction R00406. No gene is listed for this step.
14. L-Malyl-CoA <=> Acetyl-CoA + Glyoxylate (R00473, EC 4.1.3.24). Catalysed by malyl-CoA/(S)-citramalyl-CoA lyase: DK427_15555, DK427_17480.
15. From the product of step 6: Propanoyl-CoA => L-erythro-3-Methylmalyl-CoA. Propanoyl-CoA + Glyoxylate <=> L-erythro-3-Methylmalyl-CoA (R00934, EC 4.1.3.24). Catalysed by malyl-CoA/(S)-citramalyl-CoA lyase: DK427_15555, DK427_17480.
16. L-erythro-3-Methylmalyl-CoA => 2-Methylfumaryl-CoA. L-erythro-3-Methylmalyl-CoA <=> 2-Methylfumaryl-CoA + H2O (R05076, EC 4.2.1.148). Catalysed by 2-methylfumaryl-CoA hydratase: DK427_20415.
17. 2-Methylfumaryl-CoA => 3-Methylfumaryl-CoA. Reaction R09283. No gene is listed for this step.
18. 3-Methylfumaryl-CoA => (3S)-Citramalyl-CoA. 3-Methylfumaryl-CoA + H2O <=> (3S)-Citramalyl-CoA (R09282, EC 4.2.1.153). Catalysed by 3-methylfumaryl-CoA hydratase: DK427_09375.
19. (3S)-Citramalyl-CoA <=> Acetyl-CoA + Pyruvate (R00237, EC 4.1.3.25). Catalysed by malyl-CoA/(S)-citramalyl-CoA lyase: DK427_15555, DK427_17480.

Reductive citrate cycle (Arnon-Buchanan cycle) (module M00173, partly present)
1. Acetyl-CoA => Pyruvate. Reaction R01196 or R10866. No gene is listed for this step.
2. Pyruvate => Phosphoenolpyruvate. ATP + Pyruvate + Orthophosphate <=> AMP + Phosphoenolpyruvate + Diphosphate (R00206, EC 2.7.9.1). Catalysed by pyruvate, orthophosphate dikinase: DK427_11800.
3. Phosphoenolpyruvate => Oxaloacetate. Orthophosphate + Oxaloacetate <=> H2O + Phosphoenolpyruvate + CO2 (R00345, EC 4.1.1.31). Catalysed by phosphoenolpyruvate carboxylase: DK427_15550, DK427_05705.
4. Oxaloacetate => (S)-Malate. (S)-Malate + NAD+ <=> Oxaloacetate + NADH + H+ (R00342, EC 1.1.1.37). Catalysed by malate dehydrogenase: mdh (DK427_01930).
5. (S)-Malate <=> Fumarate. Reaction R01082 (DK427_21075, fumC), as in step 12 of module M00376.
6. Fumarate <=> Succinate. Reaction R02164 (DK427_15275, DK427_15280, sdhC, sdhD, DK427_21085, DK427_21055, DK427_21060, DK427_21070), as in step 11 of module M00376.
7. Succinate => Succinyl-CoA. ATP + Succinate + CoA <=> ADP + Orthophosphate + Succinyl-CoA (R00405, EC 6.2.1.5). Catalysed by succinyl-CoA synthetase alpha subunit: DK427_01940; succinyl-CoA synthetase beta subunit: DK427_01935.
8. Succinyl-CoA => 2-Oxoglutarate. Reaction R01197. No gene is listed for this step.
9. 2-Oxoglutarate => Isocitrate. Isocitrate + NADP+ <=> 2-Oxoglutarate + CO2 + NADPH + H+ (R00267, EC 1.1.1.42). Catalysed by isocitrate dehydrogenase: DK427_02260.
10. Isocitrate => cis-Aconitate. Isocitrate <=> cis-Aconitate + H2O (R01900, EC 4.2.1.3). Catalysed by aconitate hydratase: acnA (DK427_18525).
11. cis-Aconitate => Citrate. Citrate <=> cis-Aconitate + H2O (R01325, EC 4.2.1.3). Catalysed by aconitate hydratase: acnA.
12. Citrate => (3S)-Citryl-CoA. Reaction R01322. No gene is listed for this step.
13. (3S)-Citryl-CoA => Oxaloacetate + Acetyl-CoA. Reaction R00354. No gene is listed for this step.

Further reactions
  Acetoacetyl-CoA => Acetyl-CoA. 2 Acetyl-CoA <=> CoA + Acetoacetyl-CoA (R00238, EC 2.3.1.9). Catalysed by acetyl-CoA C-acetyltransferase: DK427_13055, DK427_11265, DK427_05735, DK427_02330.
  Formate + Tetrahydrofolate => 10-Formyltetrahydrofolate. Tetrahydrofolate + Formate + ATP <=> ADP + Orthophosphate + 10-Formyltetrahydrofolate (R00943, EC 6.3.4.3). Catalysed by formate--tetrahydrofolate ligase: DK427_03365.
  10-Formyltetrahydrofolate => 5,10-Methenyltetrahydrofolate. 5,10-Methenyltetrahydrofolate + H2O <=> 10-Formyltetrahydrofolate + H+ (R01655, EC 3.5.4.9). Catalysed by methenyltetrahydrofolate cyclohydrolase: DK427_15535.
  5,10-Methylenetetrahydrofolate => 5-Methyltetrahydrofolate. 5-Methyltetrahydrofolate + NAD+ <=> 5,10-Methylenetetrahydrofolate + NADH + H+ (R07168, EC 1.5.1.54). Catalysed by methylenetetrahydrofolate reductase (NADH): metF (DK427_23330).
  Acetyl phosphate <=> Acetate. ATP + Acetate <=> ADP + Acetyl phosphate (R00315, EC 2.7.2.1). Catalysed by acetate kinase: DK427_11900.
  Acetate => Acetyl-CoA. ATP + Acetate + CoA <=> AMP + Diphosphate + Acetyl-CoA (R00235, EC 6.2.1.1). Catalysed by acetyl-CoA synthetase: DK427_00845, acs (DK427_14770).
